# Longevity regulating pathway - multiple species - Trichosurus vulpecula (common brushtail)
KEGG pathway tvp04213
Organism: Trichosurus vulpecula (common brushtail) (Eukaryotes > Animals > Mammals > other Metatheria)
Derived from the reference map by orthology, which does not show that the pathway is active here.
Class: Organismal Systems > Aging

Aging is a complex process of accumulation of molecular, cellular, and organ damage, leading to loss of function and increased vulnerability to disease and death. Despite the complexity of aging, recent work has shown that dietary restriction (DR) and genetic down-regulation of nutrient-sensing pathways, namely IIS (insulin/insulin-like growth factor signalling) and TOR (target-of- rapamycin) can substantially increase healthy life span of laboratory model organisms. These nutrient signaling pathways are conserved in various organisms. In worms, flies, and mammals, DR reduces signalling through IIS/TOR pathways, deactivating the PI3K/Akt/TOR intracellular signalling cascade and consequently activating the antiaging FOXO family transcription factor(s). In yeast, the effects of DR on life- span extension are associated with reduced activities of the TOR/Sch9 and Ras/PKA pathways and require the serine-threonine kinase Rim15 and transcription factors Gis1 and Msn2/4. These transcription factors (FOXO, DAF-16, Gis1, and Msn2/4) transactivate genes involved in resistance to oxidative stress, energy metabolism, DNA damage repair, glucose metabolism, autophagy and protection of proteins by chaperones.

Interactions and regulation (reference wiring, genes placed by orthology):
  INS activates INSR.
  INSR activates IRS1/IRS4/IRS2.
  IRS1/IRS4/IRS2 activates PIK3CD group (PIK3CD, PIK3CB, PIK3CA, PIK3R2, PIK3R1, 118848204 [PIK3R1_2_3]).
  PIK3CD group activates Phosphatidylinositol-3,4,5-trisphosphate.
  Phosphatidylinositol-3,4,5-trisphosphate activates AKT2/AKT1/AKT3.
  AKT2/AKT1/AKT3 activates ADCY1 group (ADCY1, ADCY3, ADCY4, ADCY5, ADCY6, ADCY7, ADCY8, ADCY9, 118838251 [ADCY2]).
  AKT2/AKT1/AKT3 inhibits FOXO1/FOXO3 by phosphorylation.
  AKT2/AKT1/AKT3 activates MTOR/RPTOR/AKT1S1 by phosphorylation.
  AKT2/AKT1/AKT3 indirectly activates PRKAA2 group (PRKAA2, PRKAA1, PRKAB1, PRKAB2, PRKAG3, PRKAG2, PRKAG1).
  ADCY1 group activates 3',5'-Cyclic AMP.
  3',5'-Cyclic AMP activates PRKACA/PRKACB/118838058 [PKA].
  PRKACA/PRKACB/118838058 [PKA] inhibits FOXO1/FOXO3 by phosphorylation.
  FOXO1/FOXO3 induces expression of SOD2, CAT and ATG5.
  PRKAA2 group inhibits MTOR/RPTOR/AKT1S1.
  MTOR/RPTOR/AKT1S1 activates RPS6KB1/RPS6KB2/118833525 [RPS6KB] by phosphorylation.
  IGF1 activates IGF1R.
  IGF1R activates HRAS group (HRAS, NRAS, 118851647 [HRAS], 118830561 [KRAS], 118833361 [KRAS]).
  HRAS group activates PIK3CD group.
  INS/IGF1 activates IGF1R.
  IGF1R activates IRS1 and PIK3CD group.
  IRS1 activates PIK3CD group.
  AKT2/AKT1/AKT3 inhibits FOXO3 by phosphorylation.
  AKT2/AKT1/AKT3 activates MTOR/RPTOR by phosphorylation.
  FOXO3 induces expression of SOD2/SOD1 and HSPA8 group (HSPA8, HSPA1L, CRYAB, 118833198 [HSPA1_6_8], 118845756 [HSPA1_6_8], 118845855 [HSPA1_6_8], 118846126 [HSPA1_6_8], 118846127 [HSPA1_6_8], 118850408 [HSPA1_6_8], 118852096 [HSPA1_6_8], 118856191 [HSPA1_6_8], 118858163 [HSPA1_6_8]).
  MTOR/RPTOR activates RPS6KB1/RPS6KB2/118833525 [RPS6KB] by phosphorylation.
  MTOR/RPTOR inhibits EIF4EBP2.
  EIF4EBP2 induces expression of SOD2/SOD1 and HSPA8 group.
  SIRT1 activates FOXO1/FOXO3.
  PRKAA2 group inhibits MTOR/RPTOR.
  HDAC1/HDAC2/118843347 [HDAC1_2] indirectly inhibits SIRT1.
  INSR activates IRS1 and PIK3CD/PIK3CB/PIK3CA.
  IRS1 activates PIK3CD/PIK3CB/PIK3CA.
  PIK3CD/PIK3CB/PIK3CA activates Phosphatidylinositol-3,4,5-trisphosphate.
  RPS6KB1/RPS6KB2/118833525 [RPS6KB] inhibits FOXA2.
  FOXA2 induces expression of SOD2 and CAT.
  FOXO3 induces expression of SOD2 and CAT.
  SIRT1 activates FOXO3.

Genes:
  PIK3CD (118835812): phosphatidylinositol-4,5-bisphosphate 3-kinase catalytic subunit alpha/beta/delta [K00922; EC 2.7.1.153]
  PIK3CB (118838362): phosphatidylinositol-4,5-bisphosphate 3-kinase catalytic subunit alpha/beta/delta [K00922; EC 2.7.1.153]
  PIK3CA (118845776): phosphatidylinositol-4,5-bisphosphate 3-kinase catalytic subunit alpha/beta/delta [K00922; EC 2.7.1.153]
  PIK3R2 (118829571): phosphoinositide-3-kinase regulatory subunit alpha/beta/delta [K02649]
  118848204: phosphoinositide-3-kinase regulatory subunit alpha/beta/delta [K02649]
  PIK3R1 (118852707): phosphoinositide-3-kinase regulatory subunit alpha/beta/delta [K02649]
  118851647: GTPase HRas [K02833]
  HRAS (118853447): GTPase HRas [K02833]
  118833198: heat shock cognate 71 kDa protein-like [K03283]
  HSPA8 (118835983): (RefSeq) heat shock cognate 71 kDa protein [K03283]
  118845756: heat shock cognate 71 kDa protein-like [K03283]
  118845855: heat shock cognate 71 kDa protein-like isoform X1 [K03283]
  118846126: heat shock 70 kDa protein 1B-like [K03283]
  118846127: heat shock 70 kDa protein 1B-like [K03283]
  118850408: heat shock cognate 71 kDa protein-like [K03283]
  118852096: heat shock cognate 71 kDa protein-like [K03283]
  118856191: heat shock 70 kDa protein 1A [K03283]
  HSPA1L (118856565): (RefSeq) heat shock 70 kDa protein 1-like [K03283]
  118858163: heat shock 70 kDa protein 6-like [K03283]
  CLPB (118838889): ATP-dependent Clp protease ATP-binding subunit ClpB [K03695]
  CAT (118853392): catalase [K03781; EC 1.11.1.6]
  118838058: protein kinase A [K04345; EC 2.7.11.11]
  PRKACA (118847966): protein kinase A [K04345; EC 2.7.11.11]
  PRKACB (118848983): protein kinase A [K04345; EC 2.7.11.11]
  AKT2 (118838525): RAC serine/threonine-protein kinase [K04456; EC 2.7.11.1]
  AKT1 (118843286): RAC serine/threonine-protein kinase [K04456; EC 2.7.11.1]
  AKT3 (118846414): RAC serine/threonine-protein kinase [K04456; EC 2.7.11.1]
  INS (118852918): insulin [K04526]
  INSR (118849075): insulin receptor [K04527; EC 2.7.10.1]
  SOD2 (118857219): superoxide dismutase, Fe-Mn family [K04564; EC 1.15.1.1]
  SOD1 (118836046): superoxide dismutase, Cu-Zn family [K04565; EC 1.15.1.1]
  118833525: ribosomal protein S6 kinase beta [K04688; EC 2.7.11.1]
  RPS6KB1 (118847969): ribosomal protein S6 kinase beta [K04688; EC 2.7.11.1]
  RPS6KB2 (118855264): ribosomal protein S6 kinase beta [K04688; EC 2.7.11.1]
  IGF1R (118828007): insulin-like growth factor 1 receptor [K05087; EC 2.7.10.1]
  IGF1 (118849915): insulin-like growth factor 1 [K05459]
  HDAC1 (118838093): histone deacetylase 1/2 [K06067; EC 3.5.1.98]
  118843347: histone deacetylase 1/2 [K06067; EC 3.5.1.98]
  HDAC2 (118857123): histone deacetylase 1/2 [K06067; EC 3.5.1.98]
  IRS4 (118833028): insulin receptor substrate 2 [K07187]
  IRS2 (118845896): insulin receptor substrate 2 [K07187]
  PRKAA2 (118846009): 5'-AMP-activated protein kinase, catalytic alpha subunit [K07198; EC 2.7.11.31]
  PRKAA1 (118855261): 5'-AMP-activated protein kinase, catalytic alpha subunit [K07198; EC 2.7.11.31]
  PRKAB1 (118834953): 5'-AMP-activated protein kinase, regulatory beta subunit [K07199]
  PRKAB2 (118856278): 5'-AMP-activated protein kinase, regulatory beta subunit [K07199]
  PRKAG3 (118847545): 5'-AMP-activated protein kinase, regulatory gamma subunit [K07200]
  PRKAG2 (118849608): 5'-AMP-activated protein kinase, regulatory gamma subunit [K07200]
  PRKAG1 (118851746): 5'-AMP-activated protein kinase, regulatory gamma subunit [K07200]
  FOXO1 (118836145): forkhead box protein O1 [K07201]
  MTOR (118835837): serine/threonine-protein kinase mTOR [K07203; EC 2.7.11.1]
  RPTOR (118845851): regulatory associated protein of mTOR [K07204]
  118830561: GTPase HRas-like [K07827]
  118833361: ras-like protein [K07827]
  NRAS (118856865): GTPase NRas [K07828]
  FOXA2 (118844585): forkhead box protein A2, hepatocyte nuclear factor 3-beta [K08035]
  ADCY1 (118831094): adenylate cyclase type 1 [K08041; EC 4.6.1.1]
  118838251: adenylate cyclase 2 [K08042; EC 4.6.1.1]
  ADCY3 (118841840): adenylate cyclase type 3 [K08043; EC 4.6.1.1]
  ADCY4 (118830153): adenylate cyclase type 4 [K08044; EC 4.6.1.1]
  ADCY5 (118837516): adenylate cyclase type 5 [K08045; EC 4.6.1.1]
  ADCY6 (118850104): adenylate cyclase type 6 isoform X1 [K08046; EC 4.6.1.1]
  ADCY7 (118844654): adenylate cyclase type 7 [K08047; EC 4.6.1.1]
  ADCY8 (118854947): adenylate cyclase type 8 [K08048; EC 4.6.1.1]
  ADCY9 (118830945): adenylate cyclase type 9 isoform X1 [K08049; EC 4.6.1.1]
  ATG5 (118857284): autophagy-related protein 5 [K08339]
  FOXO3 (118856334): forkhead box protein O3 [K09408]
  CRYAB (118835966): crystallin, alpha B [K09542]
  SIRT1 (118830255): NAD-dependent protein deacetylase sirtuin-1 [K11411; EC 2.3.1.286]
  IRS1 (118845823): insulin receptor substrate 1 [K16172]
  AKT1S1 (118838883): proline-rich AKT1 substrate 1 [K16184]
  EIF4EBP2 (118829656): eukaryotic translation initiation factor 4E binding protein 2 [K18644]
